Autophagy - yeast - Sporothrix schenckii
KEGG pathway ssck04138
Organism: Sporothrix schenckii (Eukaryotes > Fungi > Ascomycetes > Sordariomycetes)
Genes are placed on KEGG's reference pathway by orthology. The organism may not use every step.
Class: Cellular Processes > Transport and catabolism

Interactions and regulation (reference wiring, genes placed by orthology):
  Key: -> activation, -| inhibition, => induced expression, =| repressed expression, --- binding, -+- dissociation, ..> indirect effect, -/- lost interaction, ... state change.
  SPSK_07889 [KRAS]/SPSK_01789 [KRAS] -> SPSK_03064 [PKA]/SPSK_02377 [PKA]
  SPSK_03064 [PKA]/SPSK_02377 [PKA] -| SPSK_00997 [ULK2]; SPSK_03909 [ATG13] (phosphorylation, indirect effect)
  SPSK_03909 [ATG13] -> SPSK_00395 [ATG9]; SPSK_00997 [ULK2]; SPSK_01086 [ATG17]
  SPSK_00997 [ULK2] -> SPSK_00395 [ATG9]; SPSK_08262 [ATG2] (phosphorylation)
  SPSK_08262 [ATG2] -> SPSK_00395 [ATG9]; SPSK_01676 [WIPI1_2]
  SPSK_00395 [ATG9] --- SPSK_04399 [ATG27]; SPSK_08310 [ATG11]
  SPSK_00395 [ATG9] -> SPSK_01676 [WIPI1_2]
  SPSK_01086 [ATG17] -> SPSK_00395 [ATG9]
  SPSK_08295 [RAPTOR] --- SPSK_06845 [MTOR]
  SPSK_09518 [MLST8] --- SPSK_06845 [MTOR]
  the complex of SPSK_00997 [ULK2] + SPSK_10983 [SNF1] + SPSK_03869 [SAK1] -> SPSK_10983 [SNF1] (phosphorylation)
  SPSK_10983 [SNF1] -> SPSK_00997 [ULK2] (indirect effect)
  SPSK_09260 [ACTR2] group (SPSK_09260 [ACTR2], SPSK_01082 [ACTR3], SPSK_09785 [ARPC5], SPSK_06563 [ARPC4], SPSK_09786 [ARPC3], SPSK_06384 [ARPC1A_B], SPSK_00820 [ARPC2]) -> SPSK_08310 [ATG11]
  SPSK_01565 [SPT]/SPSK_07227 [SPT] -| the complex of SPSK_08295 [RAPTOR] + SPSK_06845 [MTOR] + SPSK_09518 [MLST8]
  the complex of SPSK_08295 [RAPTOR] + SPSK_06845 [MTOR] + SPSK_09518 [MLST8] -> SPSK_10850 [SCH9] (phosphorylation)
  the complex of SPSK_08295 [RAPTOR] + SPSK_06845 [MTOR] + SPSK_09518 [MLST8] -| SPSK_03909 [ATG13] (phosphorylation)
  SPSK_10850 [SCH9] -| SPSK_00001 [RIM15]
  the complex of SPSK_02923 [EIF2AK4] + SPSK_03440 [EIF2S1] + SPSK_08295 [RAPTOR] + SPSK_06845 [MTOR] + SPSK_09518 [MLST8] -| SPSK_02923 [EIF2AK4] (phosphorylation)
  SPSK_02923 [EIF2AK4] -> SPSK_03440 [EIF2S1] (phosphorylation)
  the complex of SPSK_01136 [IGBP1] + SPSK_08295 [RAPTOR] + SPSK_06845 [MTOR] + SPSK_09518 [MLST8] + SPSK_07591 [PPP2C] -> SPSK_01136 [IGBP1] (phosphorylation)
  SPSK_01136 [IGBP1] -> SPSK_07591 [PPP2C]
  SPSK_07591 [PPP2C] -| SPSK_00997 [ULK2] (dephosphorylation, indirect effect)
  SPSK_07721 [TIPRL] -| SPSK_01136 [IGBP1]
  SPSK_04171 [BECN] --- SPSK_05906 [PIK3C3]
  SPSK_05906 [PIK3C3] -> 1-Phosphatidyl-D-myo-inositol (phosphorylation)
  SPSK_09096 [IPMK] -| 1-Phosphatidyl-1D-myo-inositol 3-phosphate (indirect effect)
  1-Phosphatidyl-1D-myo-inositol 3-phosphate -> SPSK_01676 [WIPI1_2]
  SPSK_03847 [PIK3R4] -> SPSK_05906 [PIK3C3]
  SPSK_06971 [MTMR6_7_8] -> 1-Phosphatidyl-1D-myo-inositol 3-phosphate (dephosphorylation)
  SPSK_03893 [IP6K] -| 1-Phosphatidyl-1D-myo-inositol 3-phosphate (indirect effect)
  SPSK_08747 [ATG7] -> SPSK_01260 [ATG12]; SPSK_00342 [GABARAP]
  SPSK_10715 [ATG10L] -> SPSK_01260 [ATG12]
  SPSK_00829 [ATG5] --- SPSK_01260 [ATG12]
  the complex of SPSK_01260 [ATG12] + SPSK_00829 [ATG5] -> SPSK_00342 [GABARAP] (indirect effect)
  the complex of SPSK_01260 [ATG12] + SPSK_00829 [ATG5] -> SPSK_06326 [ATG3]
  SPSK_06326 [ATG3] -> SPSK_00342 [GABARAP]
  SPSK_00505 [ATG4] -> SPSK_00342 [GABARAP]
  SPSK_00505 [ATG4] -| the complex of Phosphatidylethanolamine + SPSK_00342 [GABARAP]

Genes:
  SPSK_07889: Ras family, other [K07827]
  SPSK_01789: Ras family, other [K07827]
  SPSK_03064: protein kinase A [K04345; EC 2.7.11.11]
  SPSK_02377: protein kinase A [K04345; EC 2.7.11.11]
  SPSK_03869: calcium/calmodulin-dependent protein kinase kinase [K21157; EC 2.7.11.1]
  SPSK_10983: carbon catabolite-derepressing protein kinase [K12761; EC 2.7.11.1]
  SPSK_00997: unc51-like kinase [K08269; EC 2.7.11.1]
  SPSK_03909: autophagy protein [K08331]
  SPSK_01086: hypothetical protein [K08329]
  SPSK_00395: autophagy protein Apg9 [K17907]
  SPSK_08262: autophagy regulatory protein [K17906]
  SPSK_01676: hypothetical protein [K17908]
  SPSK_04399: autophagy protein [K21141]
  SPSK_08310: Taz1-interacting factor 1 (TAF1) [K08330]
  SPSK_09260: actin-like protein 2 [K17260]
  SPSK_01082: hypothetical protein [K18584]
  SPSK_06384: hypothetical protein [K05757]
  SPSK_00820: hypothetical protein [K05758]
  SPSK_09786: hypothetical protein [K05756]
  SPSK_06563: hypothetical protein [K05755]
  SPSK_09785: hypothetical protein [K05754]
  SPSK_10850: protein-serine/threonineeeee kinase [K19800; EC 2.7.11.1]
  SPSK_01565: serine palmitoyltransferase [K00654; EC 2.3.1.50]
  SPSK_07227: serine palmitoyltransferase [K00654; EC 2.3.1.50]
  SPSK_08295: regulatory associated protein of mTOR [K07204]
  SPSK_06845: FKBP12-rapamycin complex-associated protein [K07203; EC 2.7.11.1]
  SPSK_09518: G protein beta subunit [K08266]
  SPSK_01136: tor signaling pathway regulator [K17606]
  SPSK_07591: protein phosphatase 2 (formerly 2A), catalytic subunit [K04382; EC 3.1.3.16]
  SPSK_07721: hypothetical protein [K17607]
  SPSK_00001: serine/threonineeeee-protein kinase RIM15 [K12767; EC 2.7.11.36]
  SPSK_02923: eukaryotic translation initiation factor 2-alpha kinase [K16196; EC 2.7.11.1]
  SPSK_03440: translation initiation factor 2 subunit 1 [K03237]
  SPSK_08614: G1/S-specific cyclin Pcl5 [K21197]
  SPSK_00342: hypothetical protein [K08341]
  SPSK_04171: beclin 1 [K08334]
  SPSK_03847: phosphoinositide-3-kinase, regulatory subunit 4, p150 [K08333; EC 2.7.11.1]
  SPSK_05906: phosphatidylinositol 3-kinase [K00914; EC 2.7.1.137]
  SPSK_09096: arginine metabolism regulation protein 3 [K00915; EC 2.7.1.140, 2.7.1.151]
  SPSK_03893: inositol hexaphosphate kinase [K07756; EC 2.7.4.21]
  SPSK_06971: hypothetical protein [K18083; EC 3.1.3.64, 3.1.3.95]
  SPSK_01260: hypothetical protein [K08336]
  SPSK_08747: hypothetical protein [K08337]
  SPSK_10715: hypothetical protein [K17888]
  SPSK_00829: hypothetical protein [K08339]
  SPSK_06326: hypothetical protein [K08343]
  SPSK_00505: hypothetical protein [K08342; EC 3.4.22.-]
  SPSK_02558: regulator of vacuolar morphogenesis [K08502]
  SPSK_00319: vesicle transport through interaction with t-SNARE 1 [K08493]
  SPSK_05547: hypothetical protein [K08516]
  SPSK_10361: vesicle-fusing ATPase [K06027; EC 3.6.4.6]
  SPSK_00305: alpha-soluble NSF attachment protein [K15296]
  SPSK_01168: hypothetical protein [K07897; EC 3.6.5.2]
  SPSK_03163: vacuolar fusion protein mon1 [K20195]
  SPSK_00216: hypothetical protein [K20179]
  SPSK_07012: hypothetical protein [K20180]
  SPSK_05901: hypothetical protein [K20181]
  SPSK_08772: hypothetical protein [K20182]
  SPSK_04842: tgf beta receptor associated protein [K20177]
  SPSK_08275: golgi family complex component (Vps8) [K20178]
  SPSK_00208: AvaB protein [K20183]
  SPSK_03877: vacuolar assembly protein [K20184]
  SPSK_02341: vacuolar protein sorting-associated protein 45 [K12479]
  SPSK_00526: saccharopepsin [K01381; EC 3.4.23.25]
  SPSK_03204: cerevisin [K01336; EC 3.4.21.48, 3.4.21.-]
  SPSK_03150: triacylglycerol lipase [K17900; EC 3.1.1.3]
  SPSK_08560: MFS transporter, UMF1 family [K06902]
  SPSK_04976: solute carrier family 36 (proton-coupled amino acid transporter) [K14209]
  SPSK_03078: solute carrier family 36 (proton-coupled amino acid transporter) [K14209]
